# Integrated stress response (ISR) signaling pathway - Coffea arabica (coffee)
KEGG pathway carb04156
Organism: Coffea arabica (coffee) (Eukaryotes > Plants > Eudicots > Madder family)
Genes are placed on KEGG's reference pathway by orthology. The organism may not use every step.
Only part of this genome's gene assignments is listed here.
Class: Cellular Processes > Cell growth and death

Genes
140035332: uncharacterized protein [K03754]
113734394: chaperonin CPN60-2, mitochondrial [K04077; EC 5.6.1.7]
113729452: serine/threonine-protein phosphatase PP1 isozyme 2 [K06269; EC 3.1.3.16]
140038913: serine/threonine-protein phosphatase PP1 isozyme 2-like isoform X1 [K06269; EC 3.1.3.16]
113696178: regulatory-associated protein of TOR 1-like isoform X1 [K07204]
113697181: target of rapamycin complex subunit LST8 [K08266]
113688169: autophagy-related protein 8C-like [K08341]
113690512: autophagy-related protein 8C-like [K08341]
113703939: autophagy-related protein 8f [K08341]
113709115: autophagy-related protein 8C [K08341]
113687365: LOW QUALITY PROTEIN: heat shock 70 kDa protein BIP3 [K09490; EC 5.6.1.10]
113724607: luminal-binding protein 5-like [K09490; EC 5.6.1.10]
113724860: luminal-binding protein 5 [K09490; EC 5.6.1.10]
113732861: luminal-binding protein 5 isoform X1 [K09490; EC 5.6.1.10]
113732863: luminal-binding protein 5 [K09490; EC 5.6.1.10]
113724162: mitochondrial metalloendopeptidase OMA1-like [K23010; EC 3.4.24.-]
